Organism: Solobacterium moorei F0204. Proteins placed by automatic annotation (unreviewed entries).

Sub-pathway: (R)-pantoate from 3-methyl-2-oxobutanoate
Step 2 of 2: 2-dehydropantoate 2-reductase (EC 1.1.1.169). Genes: HMPREF9430_00417 (E7MLK5)
  (R)-pantoate + NADP(+) = 2-dehydropantoate + NADPH + H(+) [RHEA:16233]

Pathway: (R)-pantothenate biosynthesis (cofactor biosynthesis) in Solobacterium moorei F0204.
